Flavin biosynthesis

Organism: Glycine max
Source: Plant Reactome R-GMA-1119379; GO: FAD biosynthetic process (GO:0006747)

Inferred computationally, by protein orthology, from the curated rice pathway; names of forms and residue numbers follow that pathway's proteins.

Part of: Cofactor biosyntheses

Steps in order:

Reaction 1: GTP cyclohydrolase II
Inputs: 3 H2O + GTP
Outputs: 2,5-diamino-6-(ribosylamino)-4-(3H)-pyrimidinone 5'-phosphate + PPi + HCOOH
Takes place in: cytosol
Enzyme or catalyst: GTP cyclohydrolase II, GTP cyclohydrolase II activity (EC 3.5.4.25)
Where:
  2,5-diamino-6-(ribosylamino)-4-(3H)-pyrimidinone 5'-phosphate = 2,5-diamino-4-hydroxy-6-(5-phosphoribosylamino)pyrimidine
  HCOOH = formate
  GTP cyclohydrolase II = any of Homologues of riboflavin biosynthesis protein ribAB (LOC_OS02G36340.1), Homologues of riboflavin biosynthesis protein ribAB (LOC_OS05G38570.1)
  Homologues of riboflavin biosynthesis protein ribAB (LOC_OS02G36340.1) = any of LOC100782332, LOC100778763, LOC100791686, LOC100795684, LOC100791378, LOC100801046
  Homologues of riboflavin biosynthesis protein ribAB (LOC_OS05G38570.1) = any of LOC100786573, GLYMA_13G332600
Next: step 2

Reaction 2: diaminohydroxyphosphoribosylaminopyrimidine deaminase
Inputs: 2,5-diamino-6-(ribosylamino)-4-(3H)-pyrimidinone 5'-phosphate + H2O
Outputs: 5-amino-6-(5'-phosphoribosylamino)uracil + NH3
Takes place in: cytosol
Enzyme or catalyst: Homologues of riboflavin biosynthesis protein ribD (LOC_OS03G02600.1), diaminohydroxyphosphoribosylaminopyrimidine deaminase activity (EC 3.5.4.26)
Where:
  5-amino-6-(5'-phosphoribosylamino)uracil = 5-amino-6-(5-phospho-beta-D-ribosylamino)uracil
  Homologues of riboflavin biosynthesis protein ribD (LOC_OS03G02600.1) = any of LOC100789675, LOC100786393
Next: step 3

Reaction 3: 5-amino-6-(5-phosphoribosylamino)uracil reductase
Inputs: 5-amino-6-(5'-phosphoribosylamino)uracil + NADPH + H+
Outputs: 5-amino-6-(5'-phosphoribitylamino)uracil + NADP+
Takes place in: cytosol
Enzyme or catalyst: Homologues of riboflavin biosynthesis protein ribD (LOC_OS03G02600.1), 5-amino-6-(5-phosphoribosylamino)uracil reductase activity (EC 1.1.1.193)
Where:
  5-amino-6-(5'-phosphoribitylamino)uracil = 5-amino-6-(5-phospho-D-ribitylamino)uracil

Reaction 4: riboflavin synthase
Inputs: 6,7-dimethyl-8-(1-D-ribityl)lumazine
Outputs: 5-amino-6-ribitylamino-2,4(1H,3H)-pyrimidinedione + RIB
Takes place in: cytosol
Enzyme or catalyst: LOC100818483, riboflavin synthase activity (EC 2.5.1.9)
Where:
  5-amino-6-ribitylamino-2,4(1H,3H)-pyrimidinedione = 5-amino-6-(D-ribitylamino)uracil
  RIB = riboflavin(1-)
Next: step 5

Reaction 5: riboflavin kinase
Inputs: RIB + ATP
Outputs: FMN + ADP
Takes place in: cytosol
Enzyme or catalyst: riboflavin kinase, riboflavin kinase activity (EC 2.7.1.26)
Where:
  riboflavin kinase = any of Homologues of haloacid dehalogenase-like hydrolase domain-containing protein 1A (LOC_OS10G32730.1), LOC100808911
  Homologues of haloacid dehalogenase-like hydrolase domain-containing protein 1A (LOC_OS10G32730.1) = any of LOC100811525, LOC100806927
Next: step 6

Reaction 6: FAD synthetase
Inputs: FMN + ATP
Outputs: FAD + PPi
Takes place in: cytosol
Enzyme or catalyst: LOC100808911, FMN adenylyltransferase activity (EC 2.7.7.2)

Participating genes (14): GLYMA_13G332600, LOC100778763, LOC100782332, LOC100786393, LOC100786573, LOC100789675, LOC100791378, LOC100791686, LOC100795684, LOC100801046, LOC100806927, LOC100808911, LOC100811525, LOC100818483